# Polyketide sugar unit biosynthesis - Bacteroidales bacterium CF
KEGG pathway bacc00523
Organism: Bacteroidales bacterium CF (Prokaryotes > Bacteria > Bacteroidota > unclassified Bacteroidales)
Derived from the reference map by orthology, which does not show that the pathway is active here.
Class: Metabolism > Metabolism of terpenoids and polyketides

dTDP-L-Rha biosynthesis, Glc-1P => dTDP-L-Rha (module M00793, complete in this genome)
Step 1: D-Glucose 1-phosphate => dTDP-glucose. dTTP + D-Glucose 1-phosphate <=> Diphosphate + dTDP-glucose (R02328, EC 2.7.7.24). Catalysed by glucose-1-phosphate thymidylyltransferase: rmlA1 (BRDCF_p625).
Step 2: dTDP-glucose => dTDP-4-oxo-6-deoxy-D-glucose. dTDP-glucose <=> dTDP-4-oxo-6-deoxy-D-glucose + H2O (R06513, EC 4.2.1.46). Catalysed by dTDP-glucose 4,6-dehydratase: rfbB (BRDCF_p622).
Step 3: dTDP-4-oxo-6-deoxy-D-glucose <=> dTDP-4-dehydro-beta-L-rhamnose (R06514, EC 5.1.3.13). Catalysed by dTDP-4-dehydrorhamnose 3,5-epimerase: rfbC (BRDCF_p624).
Step 4: dTDP-4-dehydro-beta-L-rhamnose => dTDP-L-rhamnose. dTDP-L-rhamnose + NADP+ <=> dTDP-4-dehydro-beta-L-rhamnose + NADPH + H+ (R02777, EC 1.1.1.133). Catalysed by dTDP-4-dehydrorhamnose reductase: spsK (BRDCF_p623).

Modules complete in this genome
  dTDP-L-Rha biosynthesis, Glc-1P => dTDP-L-Rha (M00793)
